One subsystem of AGORA2 Clostridium colicanis 209318, a genome-scale metabolic model of Clostridium colicanis 209318, version 2.01: 3 reactions and 8 genes.

- NAD+ + Prephenate → 3-(4-hydroxyphenyl)pyruvate + CO2 + NADH in the cytosol. prephenate dehydrogenase (EC 1.3.1.12), encoded by HMPREF1092_RS09090.
- 2-Oxoglutarate + L-tyrosine ⇌ 3-(4-hydroxyphenyl)pyruvate + L-glutamate in the cytosol. Tyrosine Transaminase (EC 2.6.1.1, 2.6.1.5, 2.6.1.57, 2.6.1.9), encoded by (HMPREF1092_RS13615 or HMPREF1092_RS07440 or HMPREF1092_RS07815 or HMPREF1092_RS08275 or HMPREF1092_RS09560) or ((HMPREF1092_RS09325 or HMPREF1092_RS00850) and HMPREF1092_RS00850).
- NADP+ + Prephenate → 3-(4-hydroxyphenyl)pyruvate + CO2 + NADPH in the cytosol. PrephenateNADP+ oxidoreductase(decarboxylating) (EC 1.3.1.13), encoded by HMPREF1092_RS09090.

Genes: HMPREF1092_RS09090, HMPREF1092_RS13615, HMPREF1092_RS07440, HMPREF1092_RS07815, HMPREF1092_RS08275, HMPREF1092_RS09560, HMPREF1092_RS09325, HMPREF1092_RS00850

Subsystem: Tyrosine metabolism